NAD(+) biosynthesis in Liquorilactobacillus sucicola DSM 21376 = JCM 15457

Class: Cofactor biosynthesis. Proteins placed by automatic annotation (unreviewed entries).

Sub-pathway: nicotinate D-ribonucleotide from nicotinate
Step 1 of 1: nicotinate phosphoribosyltransferase (EC 6.3.4.21). Genes: FD15_GL001086 (A0A023CV91), FD15_GL001168 (A0A023CVI2)
  5-phospho-alpha-D-ribose 1-diphosphate + nicotinate + ATP + H2O = nicotinate beta-D-ribonucleotide + ADP + phosphate + diphosphate [RHEA:36163]

Sub-pathway: deamido-NAD(+) from nicotinate D-ribonucleotide
Step 1 of 1: nicotinate-nucleotide adenylyltransferase (EC 2.7.7.18). Genes: nadD (FD15_GL001723, A0A0R2DPY4)
  nicotinate beta-D-ribonucleotide + ATP + H(+) = deamido-NAD(+) + diphosphate [RHEA:22860]

Sub-pathway: NAD(+) from deamido-NAD(+) (ammonia route)
Step 1 of 1: NAD(+) synthase (EC 6.3.1.5). Genes: nadE (FD15_GL001087, A0A0R2DP75)
  deamido-NAD(+) + NH4(+) + ATP = AMP + diphosphate + NAD(+) + H(+) [RHEA:21188]
